Inositol phosphate metabolism - Tunturiibacter psychrotolerans
KEGG pathway tpsc00562
Organism: Tunturiibacter psychrotolerans (Prokaryotes > Bacteria > Acidobacteriota > Tunturiibacter)
Projected from a reference pathway through KEGG orthologs, so not all of it need apply to this organism.
Only part of this genome's gene assignments is listed here.
Class: Metabolism > Carbohydrate metabolism

[Reactions]
  1-Phosphatidyl-D-myo-inositol => Inositol 1-phosphate. 1-Phosphatidyl-D-myo-inositol + H2O <=> Inositol 1-phosphate + 1,2-Diacyl-sn-glycerol (R03332, EC 3.1.4.3). Catalysed by phospholipase C: RBB77_12230.
  3-Oxopropanoate => Acetyl-CoA. 3-Oxopropanoate + CoA + NAD+ <=> Acetyl-CoA + CO2 + NADH + H+ (R00705, EC 1.2.1.18, 1.2.1.27). Catalysed by malonate-semialdehyde dehydrogenase (acetylating) / methylmalonate-semialdehyde dehydrogenase: RBB77_06170.
  3-Oxopropanoate => Acetyl-CoA. 3-Oxopropanoate + CoA + NADP+ <=> Acetyl-CoA + CO2 + NADPH + H+ (R00706, EC 1.2.1.18). Catalysed by malonate-semialdehyde dehydrogenase (acetylating) / methylmalonate-semialdehyde dehydrogenase: RBB77_06170.
  Glycerone phosphate => D-Glyceraldehyde 3-phosphate. D-Glyceraldehyde 3-phosphate <=> Glycerone phosphate (R01015, EC 5.3.1.1). Catalysed by triosephosphate isomerase (TIM): tpiA (RBB77_10665).
